# Protein export - Anaerocolumna cellulosilytica
KEGG pathway acel03060
Organism: Anaerocolumna cellulosilytica (Prokaryotes > Bacteria > Clostridia > Anaerocolumna)
Derived from the reference map by orthology, which does not show that the pathway is active here.
Class: Genetic Information Processing > Folding, sorting and degradation

The protein export is the active transport of proteins from the cytoplasm to the exterior of the cell, or to the periplasmic compartment in Gram-negative bacteria. The sec dependent pathway is the general protein export system that transports newly synthesized proteins into or across the cell membrane. The translocation channel is formed from a conserved trimeric membrane protein complex, called the Sec61/SecY complex. The twin-arginine translocation (Tat) pathway is another protein transport system that transports folded proteins in bacteria, archaea, and chloroplasts. Many Tat systems comprise three functionally different membrane proteins, TatA, TatB, and TatC, but TatA and TatE seem to have overlapping functions, with TatA having by far the more important role.

Genes:
* secY (acsn021_03630): protein translocase subunit SecY [K03076]
* acsn021_42340: hypothetical protein [K03073]
* secG (acsn021_32490): preprotein translocase subunit SecG [K03075]
* acsn021_10510: protein translocase subunit SecDF [K12257]
* acsn021_10460: hypothetical protein [K03210]
* acsn021_45250: hypothetical protein [K03217]
* secA (acsn021_41990): protein translocase subunit SecA [K03070; EC 7.4.2.8]
* ffh (acsn021_26620): signal recognition particle protein [K03106; EC 3.6.5.4]
* ftsY (acsn021_26760): signal recognition particle receptor FtsY [K03110]
* acsn021_41240: arsenical pump-driving ATPase [K01551; EC 7.3.2.7, 7.3.-.-]
* acsn021_23890: hypothetical protein [K03100; EC 3.4.21.89]
* acsn021_23900: hypothetical protein [K03100; EC 3.4.21.89]
* acsn021_26550: signal peptidase I [K03100; EC 3.4.21.89]
* acsn021_07790: signal peptidase I [K03100; EC 3.4.21.89]
* lsp (acsn021_25900): lipoprotein signal peptidase [K03101; EC 3.4.23.36]
* acsn021_05380: hypothetical protein [K03101; EC 3.4.23.36]
* acsn021_41780: hypothetical protein [K13280; EC 3.4.21.89]
